Organism: Selaginella moellendorffii
Source: MapMan bin assignment (PLAZA 5.0)

Genes assigned to this bin (1):
- SMO347G0031

MapMan bin: RNA processing > pre-mRNA splicing > spliceosome-associated non-snRNP MOS4-associated complex (MAC) > associated components > component MOS2
Identifier: 16.2.5.2.8
Parent bin: RNA processing > pre-mRNA splicing > spliceosome-associated non-snRNP MOS4-associated complex (MAC) > associated components
